Organism: Aureliella helgolandensis Q31a, genome GCF_007752135.1 (Planctomycetota); 13 of 15 orthologous groups of one pathway present.

- AccA, Acetyl-CoA carboxylase alpha subunit (COG0825; EC 6.4.1.2): Q31a_RS25805 (WP_145087640.1, 335 aa)
  hydrogencarbonate + acetyl-CoA + ATP = malonyl-CoA + ADP + phosphate + H(+)
- AccB, Biotin carboxyl carrier protein (COG0511): Q31a_RS05775 (WP_145075337.1, 160 aa)
- AccD, Acetyl-CoA carboxylase beta subunit (COG0777; EC 6.4.1.2): Q31a_RS10160 (WP_197356602.1, 287 aa)
  hydrogencarbonate + acetyl-CoA + ATP = malonyl-CoA + ADP + phosphate + H(+)
- FabD, Malonyl CoA-acyl carrier protein transacylase (COG0331; EC 2.3.1.39): Q31a_RS26855 (WP_231690959.1, 302 aa)
  holo-[ACP] + malonyl-CoA = malonyl-[ACP] + CoA
- FabH, 3-oxoacyl-[acyl-carrier-protein] synthase III (COG0332; EC 2.3.1.41;EC 2.3.1.180): Q31a_RS00590 (WP_145072561.1, 328 aa), Q31a_RS10465 (WP_145077299.1, 341 aa), Q31a_RS10500 (WP_145077313.1, 369 aa), Q31a_RS18210 (WP_145081019.1, 362 aa)
  a fatty acyl-[ACP] + malonyl-[ACP] + H(+) = a 3-oxoacyl-[ACP] + holo-[ACP] + CO2; malonyl-[ACP] + acetyl-CoA + H(+) = 3-oxobutanoyl-[ACP] + CO2 + CoA
- FabG, 3-oxoacyl-[acyl-carrier-protein] reductase (COG1028; EC 1.1.1.100): Q31a_RS00615 (WP_145072568.1, 261 aa), Q31a_RS04000 (WP_145074326.1, 256 aa), Q31a_RS06710 (WP_145075803.1, 244 aa), Q31a_RS07105 (WP_145076011.1, 234 aa), Q31a_RS09815 (WP_145077075.1, 248 aa), Q31a_RS10095 (WP_145077167.1, 286 aa), Q31a_RS11110 (WP_231691149.1, 266 aa), Q31a_RS11565 (WP_145077700.1, 246 aa), Q31a_RS18735 (WP_145081305.1, 244 aa), Q31a_RS20480 (WP_145082062.1, 240 aa), Q31a_RS22250 (WP_231690888.1, 270 aa), Q31a_RS22475 (WP_145082783.1, 270 aa), Q31a_RS22945 (WP_197355551.1, 277 aa), Q31a_RS23465 (WP_145083198.1, 268 aa), Q31a_RS25625 (WP_145084369.1, 569 aa), Q31a_RS26860 (WP_145085052.1, 256 aa), Q31a_RS28975 (WP_145086186.1, 263 aa)
  a (3R)-hydroxyacyl-[ACP] + NADP(+) = a 3-oxoacyl-[ACP] + NADPH + H(+)
- FabA, 3-hydroxymyristoyl/3-hydroxydecanoyl-[acyl carrier protein] dehydratase (COG0764; EC 4.2.1.59): Q31a_RS04915 (WP_145074848.1, 180 aa), Q31a_RS11260 (WP_145077605.1, 147 aa), Q31a_RS11280 (WP_145077614.1, 155 aa), Q31a_RS11290 (WP_145077617.1, 180 aa)
  a (3R)-hydroxyacyl-[ACP] = a (2E)-enoyl-[ACP] + H2O
- FabI, Enoyl-[acyl-carrier-protein] reductase (COG0623; EC 1.3.1.9): Q31a_RS11255 (WP_145077603.1, 277 aa), Q31a_RS15045 (WP_145079377.1, 274 aa)
  a 2,3-saturated acyl-[ACP] + NAD(+) = a (2E)-enoyl-[ACP] + NADH + H(+)
- FabB, 3-oxoacyl-[acyl-carrier-protein] synthase (COG0304; EC 2.3.1.41): Q31a_RS02635 (WP_145073583.1, 419 aa), Q31a_RS05300 (WP_145075061.1, 426 aa), Q31a_RS10395 (WP_145077272.1, 429 aa), Q31a_RS24360 (WP_145083683.1, 448 aa), Q31a_RS26870 (WP_145085058.1, 412 aa), Q31a_RS28040 (WP_145085655.1, 447 aa)
  a fatty acyl-[ACP] + malonyl-[ACP] + H(+) = a 3-oxoacyl-[ACP] + holo-[ACP] + CO2
- FadB, 3-hydroxyacyl-CoA dehydrogenase (COG1250; EC 1.1.1.35): Q31a_RS09575 (WP_145076987.1, 342 aa)
  a (3S)-3-hydroxyacyl-CoA + NAD(+) = a 3-oxoacyl-CoA + NADH + H(+)
- CaiD, Enoyl-CoA hydratase/carnithine racemase (COG1024; EC 4.2.1.17;EC 4.2.1.149): Q31a_RS16890 (WP_145080324.1, 257 aa), Q31a_RS17470 (WP_145080615.1, 405 aa)
  (1) a 4-saturated-(3S)-3-hydroxyacyl-CoA = a (3E)-enoyl-CoA + H2O. (2) a (3S)-3-hydroxyacyl-CoA = a (2E)-enoyl-CoA + H2O; (R)-carnitinyl-CoA = crotonobetainyl-CoA + H2O
- CaiA, Acyl-CoA dehydrogenase (COG1960; EC 1.3.99.-): Q31a_RS12040 (WP_145077877.1, 362 aa), Q31a_RS20050 (WP_145081907.1, 664 aa)
- AcpP, Acyl carrier protein (COG0236): Q31a_RS10480 (WP_145077305.1, 1147 aa), Q31a_RS15050 (WP_197355295.1, 74 aa), Q31a_RS16870 (WP_145080317.1, 83 aa), Q31a_RS26865 (WP_145085054.1, 79 aa), Q31a_RS29230 (WP_145086307.1, 872 aa), Q31a_RS31260 (WP_145077615.1, 126 aa)
Not found in this genome: AccC (COG0439), PaaJ (COG0183)

Pathway or system: Fatty acids biosynthesis.
